Organism: Allium sativum
Source: MapMan bin assignment (PLAZA 5.0)

Genes assigned to this bin (1):
- Asa7G00826

MapMan bin: Coenzyme metabolism > FMN/FAD biosynthesis > monofunctional GTP cyclohydrolase II (RibA)
Identifier: 7.10.2
Parent bin: Coenzyme metabolism > FMN/FAD biosynthesis
